MapMan bin: Secondary metabolism > terpenoids > carotenoid biosynthesis > carotenes
Species: Sequoiadendron giganteum
Database: MapMan bin assignment (PLAZA 5.0)
Identifier: 9.1.6.1
Parent bin: Secondary metabolism > terpenoids > carotenoid biosynthesis
Child terms with annotated genes: Secondary metabolism > terpenoids > carotenoid biosynthesis > carotenes > phytoene synthase (PSY) (2); Secondary metabolism > terpenoids > carotenoid biosynthesis > carotenes > phytoene desaturase (PDS) (1); Secondary metabolism > terpenoids > carotenoid biosynthesis > carotenes > zeta-carotene isomerase (Z-ISO) (1); Secondary metabolism > terpenoids > carotenoid biosynthesis > carotenes > zeta-carotene desaturase (ZDS) (1); Secondary metabolism > terpenoids > carotenoid biosynthesis > carotenes > lycopene epsilon cyclase (LCY-e) (1); Secondary metabolism > terpenoids > carotenoid biosynthesis > carotenes > lycopene beta cyclase (LCY-b) (1); Secondary metabolism > terpenoids > carotenoid biosynthesis > carotenes > carotenoid isomerase (CrtISO) (1)

Secondary metabolism > terpenoids > carotenoid biosynthesis > carotenes > phytoene synthase (PSY) (2):
SEGI_32332, SEGI_41204

Secondary metabolism > terpenoids > carotenoid biosynthesis > carotenes > phytoene desaturase (PDS) (1):
SEGI_34351

Secondary metabolism > terpenoids > carotenoid biosynthesis > carotenes > zeta-carotene isomerase (Z-ISO) (1):
SEGI_35229

Secondary metabolism > terpenoids > carotenoid biosynthesis > carotenes > zeta-carotene desaturase (ZDS) (1):
SEGI_13435

Secondary metabolism > terpenoids > carotenoid biosynthesis > carotenes > lycopene epsilon cyclase (LCY-e) (1):
SEGI_30255

Secondary metabolism > terpenoids > carotenoid biosynthesis > carotenes > lycopene beta cyclase (LCY-b) (1):
SEGI_23173

Secondary metabolism > terpenoids > carotenoid biosynthesis > carotenes > carotenoid isomerase (CrtISO) (1):
SEGI_16934
